indole-3-acetate biosynthesis I

Organism: Ananas comosus
Source: PineappleCyc enzyme list, placed on PMN pathways by enzyme name (computationally predicted pathway/genome database)

Identifier: PWYDQC-4
Synonyms: auxin biosynthesis; IPA auxin biosynthesis; IAA biosynthesis I; indole-3-acetic acid biosynthesis I
Pathway class: Auxin Biosynthesis
Evidence in the reference record: computational

Summary (from the reference record of this pathway):
The phytohormone family of auxins regulates many plant biological processes including cell division, elongation, differentiation, root initiation, tropic responses, flowering, fruit ripening, and senescence [PMID 15749753]. Indole-3-acetic acid (IAA) is the most abundant natural plant auxin. This is the main tryptophan-dependent pathway for auxin biosynthesis in Arabidopsis thaliana and most likely other plants as well [PMID 22025724, 22155950]. Prior to the work of [PMID 22025724], each of the 2 reactions in this pathway were believed to participate in separate tryptophan-dependent pathways for auxin synthesis, one involving indole-3-pyruvate (IPA) and one involving a tryptamine intermediate (see indole-3-acetate biosynthesis II for a diagram that integrates the various pathway that have been suggested for IAA biosynthesis). However, it has now been shown that both enzymes participate in a simple pathway that generates indole-3-acetate from L-tryptophan in two steps [PMID 22025724]. Studies of Arabidopsis mutants indicate that indole acetaldehyde, previously considered an intermediate in the conversion of IPA to IAA, is not formed [PMID 22025724]. The pathway has been confirmed in several ways, including expression of the Arabidopsis YUC2 protein in E coli [PMID 22025724]. Mutations in the orthologous maize genes spi1 and vt2 greatly reduce auxin levels and have severe phenotypes, indicating that this pathway is important in maize as well [PMID 18799737, 21335375]. Double spi1/vt2 mutants have the same reduction in auxin levels as the vt2 single mutant, supporting the conclusion that these genes function in the same pathway [PMID 21335375].

Reaction steps:
1. L-tryptophan + pyruvate <=> L-alanine + (indol-3-yl)pyruvate (EC 2.6.1.99; RXN-10139)
   no enzyme is linked to this step in the database
2. (indol-3-yl)pyruvate + NADPH + dioxygen + H+ => (indol-3-yl)acetate + CO2 + NADP+ + H2O (EC 1.14.13.168; RXNDQC-2)
   enzyme: indole-3-pyruvate monooxygenase, encoded by Aco003772, Aco008902, Aco003307, Aco014634, Aco002404, Aco005574, Aco005446, Aco002405, Aco004396, Aco006326, Aco006912, Aco010742, Aco004234

Genes (13): Aco003772, Aco008902, Aco003307, Aco014634, Aco002404, Aco005574, Aco005446, Aco002405, Aco004396, Aco006326, Aco006912, Aco010742, Aco004234
